# Ribosome - Sodalis endosymbiont of Henestaris halophilus
KEGG pathway seny03010
Organism: Sodalis endosymbiont of Henestaris halophilus (Prokaryotes > Bacteria > Enterobacteria > Sodalis)
The steps and any description are KEGG's general ones. This genome's genes are matched to them by orthology.
Only part of this genome's gene assignments is listed here.
Class: Genetic Information Processing > Translation

[Genes]
  HBA_0345: 5S ribosomal RNA [K01985]
  rplA (HBA_0524): large subunit ribosomal protein L1 [K02863]
  rplJ (HBA_0525): large subunit ribosomal protein L10 [K02864]
  rplK (HBA_0523): large subunit ribosomal protein L11 [K02867]
  rplM (HBA_0821): large subunit ribosomal protein L13 [K02871]
  rplN (HBA_0079): large subunit ribosomal protein L14 [K02874]
  rplO (HBA_0070): large subunit ribosomal protein L15 [K02876]
  rplP (HBA_0082): large subunit ribosomal protein L16 [K02878]
  rplQ (HBA_0062): large subunit ribosomal protein L17 [K02879]
  rplR (HBA_0073): large subunit ribosomal protein L18 [K02881]
  rplS (HBA_0289): large subunit ribosomal protein L19 [K02884]
  rplB (HBA_0086): large subunit ribosomal protein L2 [K02886]
  rplT (HBA_0569): large subunit ribosomal protein L20 [K02887]
  rplU (HBA_0445): large subunit ribosomal protein L21 [K02888]
  rplV (HBA_0084): large subunit ribosomal protein L22 [K02890]
  rplW (HBA_0087): large subunit ribosomal protein L23 [K02892]
  rplX (HBA_0078): large subunit ribosomal protein L24 [K02895]
  rplY (HBA_0057): large subunit ribosomal protein L25 [K02897]
  rpmA (HBA_0446): large subunit ribosomal protein L27 [K02899]
  rpmB (HBA_0262): large subunit ribosomal protein L28 [K02902]
  rpmC (HBA_0081): large subunit ribosomal protein L29 [K02904]
  rplC (HBA_0089): large subunit ribosomal protein L3 [K02906]
  rpmD (HBA_0071): large subunit ribosomal protein L30 [K02907]
  rpmE (HBA_0360): large subunit ribosomal protein L31 [K02909]
  rpmF (HBA_0402): large subunit ribosomal protein L32 [K02911]
  rpmG (HBA_0263): large subunit ribosomal protein L33 [K02913]
  rpmI (HBA_0570): large subunit ribosomal protein L35 [K02916]
  rpmJ (HBA_0068): large subunit ribosomal protein L36 [K02919]
  rplD (HBA_0088): large subunit ribosomal protein L4 [K02926]
  rplE (HBA_0077): large subunit ribosomal protein L5 [K02931]
  rplF (HBA_0074): large subunit ribosomal protein L6 [K02933]
  rplL (HBA_0526): large subunit ribosomal protein L7/L12 [K02935]
  rplI (HBA_0438): large subunit ribosomal protein L9 [K02939]
  rpsA (HBA_0920): small subunit ribosomal protein S1 [K02945]
  rpsJ (HBA_0090): small subunit ribosomal protein S10 [K02946]
  rpsK (HBA_0065): small subunit ribosomal protein S11 [K02948]
  rpsL (HBA_0095): small subunit ribosomal protein S12 [K02950]
  rpsM (HBA_0066): small subunit ribosomal protein S13 [K02952]
  rpsN (HBA_0076): small subunit ribosomal protein S14 [K02954]
  rpsO (HBA_0462): small subunit ribosomal protein S15 [K02956]
  rpsP (HBA_0292): small subunit ribosomal protein S16 [K02959]
  rpsQ (HBA_0080): small subunit ribosomal protein S17 [K02961]
  rpsR (HBA_0437): small subunit ribosomal protein S18 [K02963]
  rpsS (HBA_0085): small subunit ribosomal protein S19 [K02965]
  rpsB (HBA_0028): small subunit ribosomal protein S2 [K02967]
  rpsT (HBA_0303): small subunit ribosomal protein S20 [K02968]
  rpsU (HBA_0338): small subunit ribosomal protein S21 [K02970]
  rpsC (HBA_0083): small subunit ribosomal protein S3 [K02982]
  rpsD (HBA_0064): small subunit ribosomal protein S4 [K02986]
  rpsE (HBA_0072): small subunit ribosomal protein S5 [K02988]
  rpsF (HBA_0435): small subunit ribosomal protein S6 [K02990]
  rpsG (HBA_0094): small subunit ribosomal protein S7 [K02992]
  rpsH (HBA_0075): small subunit ribosomal protein S8 [K02994]
  rpsI (HBA_0820): small subunit ribosomal protein S9 [K02996]
